A KEGG organism pathway
Organism: Acidianus sp. HS-5 (Prokaryotes > Archaea > Thermoproteota > Acidianus)
Derived from the reference map by orthology, which does not show that the pathway is active here.

Reactions
- 5-Fluoromuconolactone => 2-Maleylacetate. 5-Fluoromuconolactone + H2O <=> 2-Maleylacetate + Hydrofluoric acid (R08120, EC 3.1.1.45). Catalysed by carboxymethylenebutenolidase: HS5_11690.
- 4-Fluoromuconolactone => 2-Maleylacetate. 4-Fluoromuconolactone + H2O <=> 2-Maleylacetate + Hydrofluoric acid (R08121, EC 3.1.1.45). Catalysed by carboxymethylenebutenolidase: HS5_11690.

Name of this pathway: Fluorobenzoate degradation - Acidianus sp. HS-5
KEGG pathway acih00364
Class: Metabolism > Xenobiotics biodegradation and metabolism
